AMP biosynthesis via salvage pathway in Corynebacterium timonense

Class: Purine metabolism. Proteins placed by automatic annotation (unreviewed entries).

Sub-pathway: AMP from ADP
Step 1 of 1: adenylate kinase (EC 2.7.4.3). Genes: adk (SAMN04488539_1777, A0A1H1SMP3)
  AMP + ATP = 2 ADP [RHEA:12973]

Sub-pathway: AMP from adenine
Step 1 of 1: adenine phosphoribosyltransferase (EC 2.4.2.7). Genes: apt (SAMN04488539_0805, A0A1H1NL84)
  AMP + diphosphate = 5-phospho-alpha-D-ribose 1-diphosphate + adenine [RHEA:16609]
